Pathway: Biosynthesis of siderophore group nonribosomal peptides - Pseudomonas alvandae SWRI17
KEGG pathway palv01053
Organism: Pseudomonas alvandae SWRI17 (Prokaryotes > Bacteria > other Gammaproteobacteria > Pseudomonas)
Genes are placed on KEGG's reference pathway by orthology. The organism may not use every step.
Class: Metabolism > Metabolism of terpenoids and polyketides

Reactions
- 2,3-Dihydroxybenzoate => Enterochelin. 6 ATP + 3 2,3-Dihydroxybenzoate + 3 L-Serine <=> Enterochelin + 6 AMP + 6 Diphosphate (R07644, EC 6.3.2.14). Catalysed by enterobactin synthetase component D / holo-[acyl-carrier protein] synthase: KSS97_07875.
- Isochorismate => Salicylate. Isochorismate <=> Salicylate + Pyruvate (R06602, EC 4.2.99.21). Catalysed by isochorismate pyruvate lyase: KSS97_14205.

Compounds on the reference map, across all species
2,3-Dihydroxybenzoate; Chorismate; Salicylate; Isochorismate; (2S,3S)-2,3-Dihydro-2,3-dihydroxybenzoate; Enterochelin; Vibriobactin; Pyochelin; Yersiniabactin; Mycobactin S; Corynebactin; Myxochelin A; Myxochelin B

Related pathways
- Phenylalanine, tyrosine and tryptophan biosynthesis
